Organism: Solanum lycopersicum
Source: MapMan bin assignment (MapMan store resource 539)

Component alpha (2):
- LOC101246965 (uncharacterized LOC101246965)
- Solyc11g072150

Component beta (2):
LOC101244170 LOC101265446

MapMan bin: RNA biosynthesis > RNA polymerase II-dependent transcription > transcription initiation > TATA box-binding protein (TBP) regulation > NC2 regulator heterodimer
Identifier: 15.3.3.6.1
Parent bin: RNA biosynthesis > RNA polymerase II-dependent transcription > transcription initiation > TATA box-binding protein (TBP) regulation
Child terms with annotated genes: RNA biosynthesis > RNA polymerase II-dependent transcription > transcription initiation > TATA box-binding protein (TBP) regulation > NC2 regulator heterodimer > component alpha (2); RNA biosynthesis > RNA polymerase II-dependent transcription > transcription initiation > TATA box-binding protein (TBP) regulation > NC2 regulator heterodimer > component beta (2)
